EMBL GEMs Frankia symbiont of Datisca glomerata 4085684: Citric Acid Cycle
Organism: Frankia symbiont of Datisca glomerata 4085684
13 reactions and 18 genes.
The model file names no subsystems; reactions are grouped by the subsystem or pathway that their identifiers have in BiGG, VMH, KEGG or MetaCyc, so a group may be only a fragment of its pathway.

1. Oxoglutarate dehydrogenase (dihydrolipoamide S-succinyltransferase), EC 2.3.1.61
   CoA + S Succinyldihydrolipoamide -> Succinyl-CoA + Dihydrolipoamide  (cytosol)
   Genes: WP_013873318.1 or WP_043603800.1

2. Succinyl-CoA synthetase (ADP-forming), EC 6.2.1.5
   ATP + CoA + Succinate <-> ADP + Phosphate + Succinyl-CoA  (cytosol)
   Genes: WP_013875046.1 and WP_013875047.1

3. Fumarate reductase, EC 1.3.99.1
   2-Demethylmenaquinol 8 + Fumarate -> 2-Demethylmenaquinone 8 + Succinate  (cytosol)
   Genes: (WP_013872477.1 and WP_013872478.1 and WP_013872479.1 and WP_013872480.1) or (WP_013872478.1 and WP_013872479.1 and WP_013872480.1 and WP_013872864.1) or (WP_013872478.1 and WP_013872479.1 and WP_013872480.1 and WP_013872865.1)

4. Fumarase, EC 4.2.1.2
   Fumarate + H2O <-> L-Malate  (cytosol)
   Genes: WP_013872292.1

5. Malate dehydrogenase, EC 1.1.1.37
   L-Malate + NAD+ <-> H+ + NADH + Oxaloacetate  (cytosol)
   Genes: WP_013875039.1

6. Citrate synthase, EC 2.3.3.3
   Acetyl-CoA + H2O + Oxaloacetate -> Citrate + CoA + H+  (cytosol)
   Genes: WP_013871820.1 or WP_043604402.1

7. Aconitase, EC 4.2.1.3
   Citrate <-> Isocitrate  (cytosol)
   Genes: WP_013873515.1

8. Isocitrate dehydrogenase (NADP), EC 1.1.1.42
   Isocitrate + NADP+ <-> 2-Oxoglutarate + CO2 + NADPH  (cytosol)
   Genes: WP_013873302.1

9. 2 oxoglutarate decarboxylase, EC 4.1.1.71
   2-Oxoglutarate + H+ -> CO2 + Succinic semialdehyde  (cytosol)
   Genes: WP_013872472.1

10. Malate dehydrogenase (ubiquinone 8 as acceptor)
   L-Malate + Ubiquinone-8 -> Oxaloacetate + Ubiquinol-8  (cytosol)
   Genes: WP_013871849.1

11. Malate dehydrogenase (menaquinone 8 as acceptor)
   L-Malate + Menaquinone 8 -> Menaquinol 8 + Oxaloacetate  (cytosol)
   Genes: WP_013871849.1

12. Fumarate reductase
   Fumarate + Menaquinol 8 -> Menaquinone 8 + Succinate  (cytosol)
   Genes: (WP_013872477.1 and WP_013872478.1 and WP_013872479.1 and WP_013872480.1) or (WP_013872478.1 and WP_013872479.1 and WP_013872480.1 and WP_013872864.1) or (WP_013872478.1 and WP_013872479.1 and WP_013872480.1 and WP_013872865.1)

13. Succinate dehydrogenase, EC 1.3.5.1
   FADH2 + Fumarate -> FAD + Succinate  (cytosol)
   Genes: (WP_013872477.1 and WP_013872478.1 and WP_013872479.1 and WP_013872480.1) or (WP_013872478.1 and WP_013872479.1 and WP_013872480.1 and WP_013872864.1) or (WP_013872478.1 and WP_013872479.1 and WP_013872480.1 and WP_013872865.1)